Carbohydrate metabolism > nucleotide sugar biosynthesis > UDP-L-arabinose biosynthesis > salvage biosynthesis
Actinidia chinensis, MapMan bin assignment (PLAZA 5.0)

Identifier: 3.13.7.2
Parent bin: Carbohydrate metabolism > nucleotide sugar biosynthesis > UDP-L-arabinose biosynthesis
Child terms with annotated genes: Carbohydrate metabolism > nucleotide sugar biosynthesis > UDP-L-arabinose biosynthesis > salvage biosynthesis > L-arabinose kinase (2)

Carbohydrate metabolism > nucleotide sugar biosynthesis > UDP-L-arabinose biosynthesis > salvage biosynthesis > L-arabinose kinase (2):
Actinidia25741, Actinidia03340
